Carnitine biosynthesis in Sylvia atricapilla

Class: Amine and polyamine biosynthesis. Proteins placed by automatic annotation (unreviewed entries).

Member: trimethyllysine dioxygenase (EC 1.14.11.8). Genes: Tmlhe (SYLATR_R03895, A0A7K7EU46)
  N(6),N(6),N(6)-trimethyl-L-lysine + 2-oxoglutarate + O2 = (3S)-3-hydroxy-N(6),N(6),N(6)-trimethyl-L-lysine + succinate + CO2 [RHEA:14181]
Member: gamma-butyrobetaine dioxygenase (EC 1.14.11.1). Genes: Bbox1 (SYLATR_R05371, A0A7K7EEU4)
  4-(trimethylamino)butanoate + 2-oxoglutarate + O2 = carnitine + succinate + CO2 [RHEA:24028]
